One subsystem of phaeogem Pleurocladia lacustris, a genome-scale metabolic model of Pleurocladia lacustris: 3 reactions and 10 genes.

1. 1,4-beta-D-mannan mannanohydrolase
   a β-(1,4)-D-mannan + H2O => 2 a β-(1,4)-mannan oligosaccharide  (cytosol)
   Genes: (P_lacustris_contig1392_2737_1) or (P_lacustris_contig67_13301_1) or (P_lacustris_contig181_4919_1) or (P_lacustris_contig181_4918_1)

2. D-Mannose 6-phosphate 1,6-phosphomutase
   α-D-mannose 1-phosphate <=> D-mannopyranose 6-phosphate  (cytosol)
   Genes: P_lacustris_contig1359_2534_1

3. D-mannose-6-phosphate aldose-ketose-isomerase
   D-mannopyranose 6-phosphate <=> β-D-fructofuranose 6-phosphate  (cytosol)
   Genes: (P_lacustris_contig429_10399_1) or (P_lacustris_contig349_9245_1) or (P_lacustris_contig937_15778_1) or (P_lacustris_contig2240_6658_1 and P_lacustris_contig349_9245_1 and P_lacustris_contig937_15778_1 and P_lacustris_contig429_10399_1) or (P_lacustris_contig2240_6658_1) or (P_lacustris_contig292_8421_1)

Subsystem: beta-(1,4)-mannan degradation